Pathway: Bacterial secretion system - Streptomyces nigra
KEGG pathway snz03070
Organism: Streptomyces nigra (Prokaryotes > Bacteria > Actinomycetota > Streptomyces)
The steps and any description are KEGG's general ones. This genome's genes are matched to them by orthology.
Only part of this genome's gene assignments is listed here.
Class: Environmental Information Processing > Membrane transport

[Genes]
DC008_13475: preprotein translocase subunit SecA [K03070; EC 7.4.2.8]
secD (DC008_05580): preprotein translocase subunit SecD [K03072]
DC008_25170: signal recognition particle protein [K03106; EC 3.6.5.4]
tatC (DC008_06200): sec-independent protein translocase protein TatC [K03118]
yajC (DC008_05585): preprotein translocase subunit YajC [K03210]
DC008_12600: hypothetical protein [K03217]
DC008_17540: membrane protein insertase YidC [K03217]
